A KEGG organism pathway
Organism: Bengtsoniella intestinalis (Prokaryotes > Bacteria > Clostridia > Bengtsoniella)
Genes are placed on KEGG's reference pathway by orthology. The organism may not use every step.
Only part of this genome's gene assignments is listed here.

## Interactions and regulation (reference wiring, genes placed by orthology)
* RFF05_10550 [iscS] activates thiI.

## Genes
* mnmA (RFF05_13825): tRNA-uridine 2-sulfurtransferase [K00566; EC 2.8.1.13]
* thiI (RFF05_10575): tRNA uracil 4-sulfurtransferase [K03151; EC 2.8.1.4]
* moaC (RFF05_02665): cyclic pyranopterin monophosphate synthase [K03637; EC 4.6.1.17]
* moaA (RFF05_02670): GTP 3',8-cyclase [K03639; EC 4.1.99.22]
* RFF05_02635: MogA/MoaB family molybdenum cofactor biosynthesis protein [K03831; EC 2.7.7.75]
* RFF05_10550: cysteine desulfurase family protein [K04487; EC 2.8.1.7]

Name of this pathway: Sulfur relay system - Bengtsoniella intestinalis
KEGG pathway bie04122
Class: Genetic Information Processing > Folding, sorting and degradation

Ubiquitin and ubiquitin-like proteins (Ubls) are signalling messengers that control many cellular functions, such as cell proliferation, apoptosis, and DNA repair. It is suggested that Ub-protein modification evolved from prokaryotic sulfurtransfer systems. Molybdenum cofactor (Moco) and thiamin are sulfur-containing cofactors whose biosynthesis includes a key sulfur transfer step that uses unique sulfur carrier proteins, MoaD and ThiS. Ubiquitin, MoaD, and ThiS are all structurally related proteins whose C-termini are activated through adenylation by homologous E1-like enzymes. s2T biosynthesis may share similar chemistry with Moco and thiamin synthesis. In Saccharomyces cerevisiae, Urm1 and Uba4 function as part of a ubl protein conjugation system, though they have sequence homology to bacterial sulfur-transfer enzymes and the ability to function in sulfur transfer.
